C5-Branched dibasic acid metabolism - Vibrio pelagius
KEGG pathway vpg00660
Organism: Vibrio pelagius (Prokaryotes > Bacteria > other Gammaproteobacteria > Vibrio)
Projected from a reference pathway through KEGG orthologs, so not all of it need apply to this organism.
Class: Metabolism > Carbohydrate metabolism

## Isoleucine biosynthesis, pyruvate => 2-oxobutanoate (module M00535, partly present)
Step 1: Pyruvate => (R)-2-Methylmalate. Reaction R07399. No gene is listed for this step.
Step 2: (R)-2-Methylmalate <=> 2-Methylmaleate. (R)-2-Methylmalate <=> 2-Methylmaleate + H2O (R03896, EC 4.2.1.35). Catalysed by 3-isopropylmalate/(R)-2-methylmalate dehydratase large subunit: leuC (LZI70_05130); 3-isopropylmalate/(R)-2-methylmalate dehydratase small subunit: leuD (LZI70_05135).
Step 3: 2-Methylmaleate <=> D-erythro-3-Methylmalate. 2-Methylmaleate + H2O <=> D-erythro-3-Methylmalate (R03898, EC 4.2.1.35). Catalysed by 3-isopropylmalate/(R)-2-methylmalate dehydratase large subunit: leuC; 3-isopropylmalate/(R)-2-methylmalate dehydratase small subunit: leuD.
Step 4: D-erythro-3-Methylmalate <=> 2-Oxobutanoate. 2-Oxobutanoate + CO2 + NADH + H+ <=> D-erythro-3-Methylmalate + NAD+ (R00994, EC 1.1.1.85). Catalysed by 3-isopropylmalate dehydrogenase: leuB (LZI70_05125).

## Further reactions
- Pyruvate => (S)-2-Acetolactate. (S)-2-Acetolactate + CO2 <=> 2 Pyruvate (R00226, EC 2.2.1.6). Catalysed by acetolactate synthase I/II/III large subunit: LZI70_05080, ilvG (LZI70_07050); acetolactate synthase I/III small subunit: ilvN (LZI70_05075); acetolactate synthase II small subunit: ilvM (LZI70_07045).
- Itaconate <=> Itaconyl-CoA. ATP + Itaconate + CoA <=> ADP + Orthophosphate + Itaconyl-CoA (R02404, EC 6.2.1.5). Catalysed by succinyl-CoA synthetase alpha subunit: sucD (LZI70_11115); succinyl-CoA synthetase beta subunit: sucC (LZI70_11110).
